A KEGG organism pathway
Organism: Streptococcus pluranimalium (Prokaryotes > Bacteria > Bacilli > Streptococcus)
Derived from the reference map by orthology, which does not show that the pathway is active here.

Reactions
Succinate semialdehyde => Succinate. Succinate semialdehyde + NAD+ + H2O <=> Succinate + NADH + H+ (R00713, EC 1.2.1.16). Catalysed by succinate-semialdehyde dehydrogenase / glutarate-semialdehyde dehydrogenase: C0J00_02700.
Succinate semialdehyde => Succinate. Succinate semialdehyde + NADP+ + H2O <=> Succinate + NADPH + H+ (R00714, EC 1.2.1.16, 1.2.1.79). Catalysed by succinate-semialdehyde dehydrogenase / glutarate-semialdehyde dehydrogenase: C0J00_02700.
L-Glutamate <=> Ammonia + 2-Oxoglutarate. L-Glutamate + NADP+ + H2O <=> 2-Oxoglutarate + Ammonia + NADPH + H+ (R00248, EC 1.4.1.4). Catalysed by glutamate dehydrogenase (NADP+): C0J00_03675.
L-Glutamate => L-Glutamine. ATP + L-Glutamate + Ammonia <=> ADP + Orthophosphate + L-Glutamine (R00253, EC 6.3.1.2). Catalysed by glutamine synthetase: glnA (C0J00_09185).
L-Glutamine => Ammonia + L-Glutamate. L-Glutamine + H2O <=> L-Glutamate + Ammonia (R00256, EC 6.3.5.5). Catalysed by carbamoyl-phosphate synthase large subunit: C0J00_06045; carbamoyl-phosphate synthase small subunit: C0J00_06050.
L-Glutamine => Carbamoyl phosphate. 2 ATP + L-Glutamine + HCO3- + H2O <=> 2 ADP + Orthophosphate + L-Glutamate + Carbamoyl phosphate (R00575, EC 6.3.5.5). Catalysed by carbamoyl-phosphate synthase large subunit: C0J00_06045; carbamoyl-phosphate synthase small subunit: C0J00_06050.
L-Glutamine => D-Glucosamine 6-phosphate. L-Glutamine + D-Fructose 6-phosphate <=> L-Glutamate + D-Glucosamine 6-phosphate (R00768, EC 2.6.1.16). Catalysed by glutamine---fructose-6-phosphate transaminase (isomerizing): glmS (C0J00_04700).
L-Glutamine => 5-Phosphoribosylamine. 5-Phosphoribosylamine + Diphosphate + L-Glutamate <=> L-Glutamine + 5-Phospho-alpha-D-ribose 1-diphosphate + H2O (R01072, EC 2.4.2.14). Catalysed by amidophosphoribosyltransferase: C0J00_00325.
L-Alanine <=> Pyruvate. L-Alanine + 2-Oxoglutarate <=> Pyruvate + L-Glutamate (R00258, EC 2.6.1.2). Catalysed by alanine-synthesizing transaminase: C0J00_08185.
L-Aspartate => L-Asparagine. ATP + L-Aspartate + Ammonia <=> AMP + Diphosphate + L-Asparagine (R00483, EC 6.3.1.1). Catalysed by aspartate--ammonia ligase: C0J00_07630.
L-Asparagine => L-Aspartate. L-Asparagine + H2O <=> L-Aspartate + Ammonia (R00485, EC 3.5.1.1). Catalysed by L-asparaginase: C0J00_08200.
L-Asparagine => 2-Oxosuccinamate. L-Asparagine + 2-Oxo acid <=> 2-Oxosuccinamate + L-Amino acid (R01346, EC 2.6.1.14). Catalysed by asparagine---oxo-acid transaminase: C0J00_06805.
L-Aspartate => N6-(1,2-Dicarboxyethyl)-AMP. GTP + IMP + L-Aspartate <=> GDP + Orthophosphate + N6-(1,2-Dicarboxyethyl)-AMP (R01135, EC 6.3.4.4). Catalysed by adenylosuccinate synthase: C0J00_01055.
N6-(1,2-Dicarboxyethyl)-AMP => Fumarate. N6-(1,2-Dicarboxyethyl)-AMP <=> Fumarate + AMP (R01083, EC 4.3.2.2). Catalysed by adenylosuccinate lyase: C0J00_00415.
L-Aspartate => N-Carbamoyl-L-aspartate. Carbamoyl phosphate + L-Aspartate <=> Orthophosphate + N-Carbamoyl-L-aspartate (R01397, EC 2.1.3.2). Catalysed by aspartate carbamoyltransferase catalytic subunit: C0J00_06055.
L-Aspartate => N-(L-Arginino)succinate. ATP + L-Citrulline + L-Aspartate <=> AMP + Diphosphate + N-(L-Arginino)succinate (R01954, EC 6.3.4.5). Catalysed by argininosuccinate synthase: C0J00_09370.
N-(L-Arginino)succinate => Fumarate. N-(L-Arginino)succinate <=> Fumarate + L-Arginine (R01086, EC 4.3.2.1). Catalysed by argininosuccinate lyase: argH (C0J00_09365).

Name of this pathway: Alanine, aspartate and glutamate metabolism - Streptococcus pluranimalium
KEGG pathway splr00250
Class: Metabolism > Amino acid metabolism
